Polyamine metabolism > polyamine degradation
Asparagus officinalis, MapMan bin assignment (PLAZA 5.0)

Identifier: 8.5
Parent bin: Polyamine metabolism
Child terms with annotated genes: Polyamine metabolism > polyamine degradation > copper-containing amine oxidase (CuAO) (2); Polyamine metabolism > polyamine degradation > FAD-dependent polyamine oxidase activities (4)

Polyamine metabolism > polyamine degradation > copper-containing amine oxidase (CuAO) (2):
evm.TU.AsparagusV1_01.1268.V1.1 evm.TU.AsparagusV1_10.124.V1.1

Polyamine metabolism > polyamine degradation > FAD-dependent polyamine oxidase activities (4):
evm.TU.AsparagusV1_08.470.V1.1, evm.TU.AsparagusV1_06.1895.V1.1, evm.TU.AsparagusV1_08.1060.V1.1, evm.TU.AsparagusV1_Unassigned.197.V1.1
